# Protein biosynthesis > ribosome biogenesis > small ribosomal subunit (SSU) > SSU proteome > component RPS21

Organism: Aegilops tauschii
Source: MapMan bin assignment (PLAZA 5.0)

Genes assigned to this bin (1):
- AET2Gv20227500

Identifier: 17.1.3.1.23
Parent bin: Protein biosynthesis > ribosome biogenesis > small ribosomal subunit (SSU) > SSU proteome
